L-ascorbate biosynthesis I (L-galactose pathway)

Organism: Amborella trichopoda
Source: AmborellaCyc enzyme list, placed on PMN pathways by enzyme name (computationally predicted pathway/genome database)

Identifier: PWY-882
Synonyms: vitamin C biosynthesis; ascorbic acid biosynthesis; L-ascorbic acid biosynthesis I; Smirnoff-Wheeler pathway
Pathway class: Ascorbate Biosynthesis
Evidence in the reference record: computational

Summary (from the reference record of this pathway):
Ascorbate (vitamin C) is an important antioxidant and an enzyme cofactor. Higher plants and higher animals (but not humans) can synthesize ascorbate. Plants provide the major dietary vitamin C source for humans. The plant ascorbate biosynthesis pathways have only been recently proposed. They differ from what was found in mammals. About the different routes of ascorbate biosynthesis in plants: The existence of alternative routes in plants and the contribution of each route to ascorbate biosynthesis in vivo have been under debate. Wheeler et al originally proposed a so called linear L-galactose pathway (depicted here) that will require PMI (phosphomannose isomerase), PMM (phosphomannomutase) and VTC1 (GDP-D-mannose pyrophosphorylase) among the others [PMID 9620799]. The failure of detecting PMI activity in many plants in the past has prompted the search for alternative routes and the subsequent proposal of the L-gulose pathway (see L-ascorbate biosynthesis II (plants, L-gulose pathway)) [PMID 12954627], VTC2 cycle (see VTC2 cycle) [PMID 17485667], and extended VTC2 cycle (see extended VTC2 cycle) [PMID 17950389]. However, the recent detection of PMI activity in Arabidopsis, the lower ascorbate contents observed in a PMI silencing line of tobacco, and conversely the higher ascorbate contents obtained in a PMI over-expressing line, and the lower ascorbate levels in the Arabidopsis VTC1 mutants all argue in favor of the linear L-galactose pathway (reviewed in [PMID 18824398]). Another controversial is on VTC2/VTC5. Two activities of VTC2 have been reported, GDP-L-galactose phosphorylase and GDP-L-galactose: hexose-1-P guanylyltransferase. One study suggested the major activity of VTC2 being the guanylyltransferase activity [PMID 17485667], whereas another study suggested phosphorylase being the major activity of VTC2 [PMID 17462988]. The guanylyltransferase activity is critical for the VTC2 cycle and the extended VTC2 cycle. Nonetheless, both activities lead to the formation of L-galactose-1-P, an intermediate in the L-galactose pathway. Arabidopsis double mutants of VTC2/VTC5 are seedling lethal, which can be rescued by supplementation with L-galactose [PMID 17877701]. It demonstrates that the L-galactose pathway is a critical source of ascorbate, at least in Arabidopsis. The extended VTC2 cycle, includes an extra yet unidentified enzyme in comparison with the VTC2 cycle. The putative GDP-D-mannose 2"-epimerase catalyzes the reversible conversion of GDP-D-glucose to GDP-D-mannose. GDP-D-glucose, that can be formed by VTC2, strongly inhibits the GDP-D-mannose 3",5"-epimerase, another enzyme in the VTC2 cycle. Thus, the conversion of the "toxic" GDP-D-glucose by the extended VTC2 cycle puts the pathway in favor over the original VTC2 cycle (reviewed in [PMID 17950389]). In addition, the extended VTC2 cycle can make direct use of D-glucose-1-P which is derived from photosynthesis. The intermediate GDP-sugars in ascorbate biosynthesis are also substrates for cell wall polysaccharides and protein glycosylation. Regulation of ascorbate biosynthesis: Ascorabte biosynthesis is regulated at multiple levels (reviewed in [PMID 18824398]). Jasmonates, which have been shown to increase ascorbate levels in Arabidopsis, were found to induce expression of several genes in the ascorbate biosynthesis pathway, including VTC1, GME (GDP-D-mannose 3",5"-epimerase), and VTC2/VTC5. In addition, VTC2/VTC5, VTC4 (L-galactose-1-P phosphatase), and L-galactono-1,4-lactone dehydrogenase which catalyzes the last step of the L-galactose pathway, were shown regulated by light. The enzyme activity of GME was found under feedback inhibition. Feedback inhibition of VTC2, not at the enzyme activity level, were indicated at the transcriptional level. Experiments with Arabidopsis cell suspension culture indicate that the rate limiting step in ascorbate biosynthesis occurs between D-mannose and L-galactose [PMID 10517845, 16413588]. GME possibly catalyzes the rate limiting step in this pathway [PMID 16413588].

Reaction steps:
1. β-D-fructofuranose 6-phosphate <=> D-mannopyranose 6-phosphate (EC 5.3.1.8; MANNPISOM-RXN)
   enzyme: mannose-6-phosphate isomerase, encoded by V1.0_SCAFFOLD00079.59
2. D-mannopyranose 6-phosphate => α-D-mannose 1-phosphate (EC 5.4.2.8; PHOSMANMUT-RXN)
   enzyme: phosphomannomutase, encoded by V1.0_SCAFFOLD00106.20, V1.0_SCAFFOLD00009.348, V1.0_SCAFFOLD00148.23
3. H+ + α-D-mannose 1-phosphate + GTP => GDP-α-D-mannose + diphosphate (EC 2.7.7.13; 2.7.7.13-RXN)
   enzyme: mannose-1-phosphate guanylyltransferase, encoded by V1.0_SCAFFOLD00012.332, V1.0_SCAFFOLD00023.2, V1.0_SCAFFOLD00058.7
4. GDP-α-D-mannose <=> GDP-β-L-galactose (EC 5.1.3.18; RXN-1882)
   enzyme: GDP-D-mannose:GDP-L-gulose epimerase, encoded by V1.0_SCAFFOLD00002.538
5. GDP-β-L-galactose + phosphate => H+ + GDP + β-L-galactose 1-phosphate (EC 2.7.7.69; RXNQT-4141)
   enzyme: GDP-L-galactose phosphorylase, encoded by V1.0_SCAFFOLD00007.300, V1.0_SCAFFOLD00155.24
6. β-L-galactose 1-phosphate + H2O => L-galactopyranose + phosphate (EC 3.1.3.93; RXNQT-4142)
   enzyme: L-galactose 1-phosphate phosphatase, encoded by V1.0_SCAFFOLD00082.25, V1.0_SCAFFOLD00055.76
7. L-galactopyranose + NAD+ => H+ + L-galactono-1,4-lactone + NADH (EC 1.1.1.316; RXN-1884)
   enzyme: L-galactose dehydrogenase, encoded by V1.0_SCAFFOLD00033.27
8. 2 oxidized c-type cytochrome + L-galactono-1,4-lactone => L-ascorbate + 2 reduced c-type cytochrome + 3 H+ (EC 1.3.2.3; GALACTONOLACTONE-DEHYDROGENASE-RXN)
   enzyme: L-galactono-1,4-lactone dehydrogenase, encoded by V1.0_SCAFFOLD00053.23

Genes (14): V1.0_SCAFFOLD00079.59, V1.0_SCAFFOLD00106.20, V1.0_SCAFFOLD00009.348, V1.0_SCAFFOLD00148.23, V1.0_SCAFFOLD00012.332, V1.0_SCAFFOLD00023.2, V1.0_SCAFFOLD00058.7, V1.0_SCAFFOLD00002.538, V1.0_SCAFFOLD00007.300, V1.0_SCAFFOLD00155.24, V1.0_SCAFFOLD00082.25, V1.0_SCAFFOLD00055.76, V1.0_SCAFFOLD00033.27, V1.0_SCAFFOLD00053.23
